Pathway: ABC transporters - Sphingomonas daechungensis
KEGG pathway sdh02010
Organism: Sphingomonas daechungensis (Prokaryotes > Bacteria > Alphaproteobacteria > Sphingomonas)
Derived from the reference map by orthology, which does not show that the pathway is active here.
Only part of this genome's gene assignments is listed here.
Class: Environmental Information Processing > Membrane transport

The ATP-binding cassette (ABC) transporters form one of the largest known protein families, and are widespread in bacteria, archaea, and eukaryotes. They couple ATP hydrolysis to active transport of a wide variety of substrates such as ions, sugars, lipids, sterols, peptides, proteins, and drugs. The structure of a prokaryotic ABC transporter usually consists of three components; typically two integral membrane proteins each having six transmembrane segments, two peripheral proteins that bind and hydrolyze ATP, and a periplasmic (or lipoprotein) substrate-binding protein. Many of the genes for the three components form operons as in fact observed in many bacterial and archaeal genomes. On the other hand, in a typical eukaryotic ABC transporter, the membrane spanning protein and the ATP-binding protein are fused, forming a multi-domain protein with the membrane-spanning domain (MSD) and the nucleotide-binding domain (NBD).

Interactions and regulation (reference wiring, genes placed by orthology)
* Key: -> activation, -| inhibition, => induced expression, =| repressed expression, --- binding, -+- dissociation, ..> indirect effect, -/- lost interaction, ... state change.
* Sulfate/Thiosulfate is linked to cysW (relation type not given)
* Orthophosphate is linked to the complex of H9L15_05670 [pstB] + pstC (relation type not given)
* Capsular polysaccharide is linked to H9L15_11975 [kpsT] (relation type not given)
* Lipopolysaccharide is linked to the complex of lptB + lptG + lptF (relation type not given)
* D-Galactofuranose is linked to H9L15_01490 [ytfR] (relation type not given)

Genes
* H9L15_05670: phosphate ABC transporter ATP-binding protein [K02036; EC 7.3.2.1]
* pstC (H9L15_05680): phosphate transport system permease protein [K02037]
* cysW (H9L15_01990): sulfate/thiosulfate transport system permease protein [K02047]
* lptB (H9L15_05890): LPS export ABC transporter ATP-binding protein [K06861; EC 7.5.2.5]
* lptF (H9L15_15345): lipopolysaccharide export system permease protein [K07091]
* H9L15_11975: ABC transporter ATP-binding protein [K09689; EC 7.6.2.12]
* ftsE (H9L15_06145): cell division transport system ATP-binding protein [K09812]
* H9L15_01490: sugar ABC transporter ATP-binding protein [K10820; EC 7.5.2.9]
* lptG (H9L15_15350): lipopolysaccharide export system permease protein [K11720]
